KBase model GCF_000316685.1: Ubiquinone and other terpenoid-quinone biosynthesis
Organism: Synechococcus sp. PCC 6312
16 reactions and 12 genes.
The model file names no subsystems; reactions are grouped by the subsystem or pathway that their identifiers have in BiGG, VMH, KEGG or MetaCyc, so a group may be only a fragment of its pathway.

reaction | equation | compartment | EC | gene rule | PMID
solanesyl-diphosphate:4-hydroxybenzoate nonaprenyltransferase | 4-Hydroxybenzoate + Solanesyl diphosphate <-> PPi + H+ + Nonaprenyl-4-hydroxybenzoate | cytosol | 2.5.1.39 | SYN6312_RS11575 | -
L-Tyrosine:2-oxoglutarate aminotransferase | 2-Oxoglutarate + L-Tyrosine <-> L-Glutamate + p-hydroxyphenylpyruvate | cytosol | 2.6.1.1, 2.6.1.5, 2.6.1.57 | (SYN6312_RS05430 and SYN6312_RS07145 and SYN6312_RS05720) or SYN6312_RS07770 | -
4-Hydroxyphenylpyruvate:oxygen oxidoreductase (hydroxylating,decarboxylating) | O2 + p-hydroxyphenylpyruvate <-> CO2 + Homogentisate | cytosol | 1.13.11.27 | SYN6312_RS15440 | -
all-trans-octaprenyl-diphosphate:4-hydroxybenzoate 3-octaprenyltransferase | 4-Hydroxybenzoate + Farnesylfarnesylgeraniol -> PPi + H+ + 3-Octaprenyl-4-hydroxybenzoate | cytosol | 2.5.1.-, 2.5.1.39 | SYN6312_RS11575 | -
3-octaprenyl-4-hydroxybenzoate carboxy-lyase | H+ + 3-Octaprenyl-4-hydroxybenzoate -> CO2 + 2-Octaprenylphenol | cytosol | 4.1.1.- | SYN6312_RS02685 or SYN6312_RS17850 | -
rxn03397_c0 | S-Adenosyl-L-methionine + 2-Octaprenyl-6-methoxy-1,4-benzoquinone -> S-Adenosyl-homocysteine + H+ + 2-Octaprenyl-3-methyl-6-methoxy-1,4-benzoquinone | cytosol | 2.1.1.201 | - | -
2-Octaprenyl-3-methyl-6-methoxy-1,4-benzoquinone ,NADPH2:oxygen oxidoreductase | NADPH + O2 + H+ + 2-Octaprenyl-3-methyl-6-methoxy-1,4-benzoquinone -> H2O + NADP + 2-Octaprenyl-3-methyl-5-hydroxy-6-methoxy-1,4-benzoquinone | cytosol | 1.14.13.- | - | -
3-demethylubiquinone-9 3-o-methyltransferase | S-Adenosyl-L-methionine + 2-Octaprenyl-3-methyl-5-hydroxy-6-methoxy-1,4-benzoquinone -> S-Adenosyl-homocysteine + H+ + Ubiquinone-8 | cytosol | 2.1.1.64 | - | -
S-adenosyl-L-methionine:3-(all-trans-octaprenyl)benzene-1,2-diol 2-O-methyltransferase | S-Adenosyl-L-methionine + 2-Octaprenyl-6-hydroxyphenol -> S-Adenosyl-homocysteine + H+ + 2-Octaprenyl-6-methoxyphenol | cytosol | 2.1.1.222 | - | -
Chorismate hydroxymutase | Chorismate -> Isochorismate | cytosol | 5.4.4.2, 5.4.99.6 | - | -
2-succinyl-5-enolpyruvyl-6-hydroxy-3-cyclohexene-1-carboxylate synthase | 2-Oxoglutarate + H+ + Isochorismate -> CO2 + 2-Succinyl-5-enolpyruvyl-6-hydroxy-3-cyclohexene-1-carboxylate | cytosol | 2.2.1.9 | SYN6312_RS16155 | -
2-succinyl-6-hydroxy-2,4-cyclohexadiene-1-carboxylate synthase | 2-Succinyl-5-enolpyruvyl-6-hydroxy-3-cyclohexene-1-carboxylate -> Pyruvate + SHCHC | cytosol | 4.2.99.20 | - | -
(1R,6R)-6-hydroxy-2-succinylcyclohexa-2,4-diene-1-carboxylate hydrolyase (2-succinylbenzoate-forming) | SHCHC -> H2O + Succinylbenzoate | cytosol | 4.2.1.113 | SYN6312_RS01970 | -
O-Succinylbenzoate:CoA ligase (AMP-forming) | ATP + CoA + Succinylbenzoate -> PPi + AMP + H+ + Succinylbenzoyl-CoA | cytosol | 6.2.1.26 | SYN6312_RS04650 | -
O-Succinylbenzoyl-CoA 1,4-dihydroxy-2-naphthoate-lyase | Succinylbenzoyl-CoA -> CoA + 1-4-Dihydroxy-2-naphthoate | cytosol | 4.1.3.36 | SYN6312_RS03740 | -
4-(2-carboxyphenyl)-4-oxobutanoyl-CoA dehydratase (cyclizing) | H+ + Succinylbenzoyl-CoA -> H2O + 1,4-Dihydroxy-2-naphthoyl-CoA | cytosol | 4.1.3.36 | SYN6312_RS03740 | -

Genes: SYN6312_RS03740, SYN6312_RS11575, SYN6312_RS05430, SYN6312_RS07145, SYN6312_RS05720, SYN6312_RS07770, SYN6312_RS15440, SYN6312_RS02685, SYN6312_RS17850, SYN6312_RS16155, SYN6312_RS04650, SYN6312_RS01970